Organism: Oceanites oceanicus. Proteins placed by automatic annotation (unreviewed entries).

Member: 4-hydroxybenzoate polyprenyltransferase (EC 2.5.1.39). Genes: Ubiad1 (OCEOCE_R02924, A0A7K8UJU6)
  all-trans-decaprenyl diphosphate + 4-hydroxybenzoate = 4-hydroxy-3-(all-trans-decaprenyl)benzoate + diphosphate [RHEA:44564]
  menadiol + (2E,6E,10E)-geranylgeranyl diphosphate = menaquinol-4 + diphosphate [RHEA:74083]
Other members. Genes: Coq8a (OCEOCE_R04189, A0A7K8U1S3), Coq9 (OCEOCE_R11687, A0A7K8UK80)

Pathway: ubiquinone biosynthesis (cofactor biosynthesis) in Oceanites oceanicus.
